DTDP-L-rhamnose biosynthesis in Methylobacterium gnaphalii

Class: Carbohydrate biosynthesis. Proteins placed by automatic annotation (unreviewed entries).

Member: dTDP-4-dehydrorhamnose 3,5-epimerase (EC 5.1.3.13). Genes: MGN01_41740 (A0A512JQW0)
  dTDP-4-dehydro-6-deoxy-alpha-D-glucose = dTDP-4-dehydro-beta-L-rhamnose [RHEA:16969]
Member: dTDP-4-dehydrorhamnose reductase (EC 1.1.1.133). Genes: MGN01_41760 (A0A512JQW7)
  dTDP-beta-L-rhamnose + NADP(+) = dTDP-4-dehydro-beta-L-rhamnose + NADPH + H(+) [RHEA:21796]
